Trehalose biosynthesis in Izhakiella australiensis

Class: Glycan biosynthesis. Proteins placed by automatic annotation (unreviewed entries).

Member: alpha,alpha-trehalose-phosphate synthase (UDP-forming) (EC 2.4.1.15). Genes: BTJ39_05595 (A0A1S8YRF4)
  D-glucose 6-phosphate + UDP-alpha-D-glucose = alpha,alpha-trehalose 6-phosphate + UDP + H(+) [RHEA:18889]
Other members. Genes: BTJ39_05645 (A0A1S8YQV3)
